A KEGG organism pathway
Organism: Thermococcus sp. 2319x1 (Prokaryotes > Archaea > Methanobacteriota > Thermococcus)
Projected from a reference pathway through KEGG orthologs, so not all of it need apply to this organism.

Reactions
* Daidzin => Daidzein. Daidzin + H2O <=> Daidzein + beta-D-Glucose (R13051, EC 3.2.1.21). Catalysed by beta-glucosidase: ADU37_CDS05320.
* Genistin => Genistein. Genistin + H2O <=> Genistein + beta-D-Glucose (R13052, EC 3.2.1.21). Catalysed by beta-glucosidase: ADU37_CDS05320.
* Isoquercitrin => Quercetin. Isoquercitrin + H2O <=> Quercetin + beta-D-Glucose (R13065, EC 3.2.1.21). Catalysed by beta-glucosidase: ADU37_CDS05320.
* Naringenin 7-O-beta-D-glucoside => Naringenin. Naringenin 7-O-beta-D-glucoside + H2O <=> Naringenin + beta-D-Glucose (R13081, EC 3.2.1.21). Catalysed by beta-glucosidase: ADU37_CDS05320.

Name of this pathway: Degradation of flavonoids - Thermococcus sp. 2319x1
KEGG pathway thv00946
Class: Metabolism > Biosynthesis of other secondary metabolites

Flavonoids are polyphenolic compounds with the C6-C3-C6 skeleton structure. Natural flavonoids, including their O-glycoside and C-glycoside forms, are synthesized as plant secondary metabolites and thus ubiquitously found in foods of plant origin. Because of the potential health benefits of dietary flavonoids, there has been much interest in characterizing the involvement of gut microbiome and identifying key metabolites and their interactions. For example, equol metabolized from soy products is known to have estrogenic activity.
